Galactose metabolism in Flavobacterium reichenbachii

Class: Carbohydrate metabolism. Proteins placed by automatic annotation (unreviewed entries).

Member: UDP-glucose--hexose-1-phosphate uridylyltransferase (EC 2.7.7.12). Genes: IW19_18280 (A0A085ZSB9)
  alpha-D-galactose 1-phosphate + UDP-alpha-D-glucose = alpha-D-glucose 1-phosphate + UDP-alpha-D-galactose [RHEA:13989]
Member: UDP-glucose 4-epimerase (EC 5.1.3.2). Genes: IW19_15130 (A0A085ZQP2)
  UDP-alpha-D-glucose = UDP-alpha-D-galactose [RHEA:22168]
